Pathway: Lipoic acid metabolism - Bacillus caldolyticus
KEGG pathway bcal00785
Organism: Bacillus caldolyticus (Prokaryotes > Bacteria > Bacilli > Geobacillus)
Derived from the reference map by orthology, which does not show that the pathway is active here.
Class: Metabolism > Metabolism of cofactors and vitamins

## Pyruvate oxidation, pyruvate => acetyl-CoA (module M00307, complete in this genome)
1) Pyruvate + Thiamin diphosphate => 2-(alpha-Hydroxyethyl)thiamine diphosphate. Pyruvate + Thiamin diphosphate <=> 2-(alpha-Hydroxyethyl)thiamine diphosphate + CO2 (R00014, EC 1.2.4.1). Catalysed by pyruvate dehydrogenase E1 component subunit alpha: pdhA (CWI35_04935), pdhA (CWI35_11765); pyruvate dehydrogenase E1 component subunit beta: CWI35_04930.
2) 2-(alpha-Hydroxyethyl)thiamine diphosphate + Enzyme N6-(lipoyl)lysine <=> [Dihydrolipoyllysine-residue acetyltransferase] S-acetyldihydrolipoyllysine + Thiamin diphosphate (R03270, EC 1.2.4.1). Catalysed by pyruvate dehydrogenase E1 component subunit alpha: pdhA; pyruvate dehydrogenase E1 component subunit beta: CWI35_04930.
3) [Dihydrolipoyllysine-residue acetyltransferase] S-acetyldihydrolipoyllysine => Acetyl-CoA + Enzyme N6-(dihydrolipoyl)lysine. Acetyl-CoA + Enzyme N6-(dihydrolipoyl)lysine <=> CoA + [Dihydrolipoyllysine-residue acetyltransferase] S-acetyldihydrolipoyllysine (R02569, EC 2.3.1.12). Catalysed by pyruvate dehydrogenase E2 component (dihydrolipoyllysine-residue acetyltransferase): CWI35_04925, CWI35_11760.
  Alternative to steps 1-3: Pyruvate => Acetyl-CoA. Pyruvate + CoA + NAD+ <=> Acetyl-CoA + CO2 + NADH + H+ (R00209, EC 1.2.1.104). Catalysed by pyruvate dehydrogenase E1 component subunit alpha: pdhA; pyruvate dehydrogenase E1 component subunit beta: CWI35_04930; dihydrolipoyl dehydrogenase: lpdA (CWI35_04920), lpdA (CWI35_16520); pyruvate dehydrogenase E2 component (dihydrolipoyllysine-residue acetyltransferase): CWI35_04925, CWI35_11760.
4) Enzyme N6-(dihydrolipoyl)lysine <=> Enzyme N6-(lipoyl)lysine. Enzyme N6-(dihydrolipoyl)lysine + NAD+ <=> Enzyme N6-(lipoyl)lysine + NADH + H+ (R07618, EC 1.8.1.4). Catalysed by dihydrolipoyl dehydrogenase: lpdA.

## Glycine cleavage system (module M00621, complete in this genome)
1) Glycine + Lipoylprotein <=> [Protein]-S8-aminomethyldihydrolipoyllysine + CO2 (R03425, EC 1.4.4.2). Catalysed by glycine cleavage system P protein (glycine dehydrogenase) subunit 1: CWI35_16275; glycine cleavage system P protein (glycine dehydrogenase) subunit 2: CWI35_16280.
2) [Protein]-S8-aminomethyldihydrolipoyllysine + Tetrahydrofolate <=> Dihydrolipoylprotein + 5,10-Methylenetetrahydrofolate + Ammonia (R04125, EC 2.1.2.10). Catalysed by glycine cleavage system T protein (aminomethyltransferase): gcvT (CWI35_16270).
3) Dihydrolipoylprotein <=> Lipoylprotein. Dihydrolipoylprotein + NAD+ <=> Lipoylprotein + NADH + H+ (R03815, EC 1.8.1.4). Catalysed by dihydrolipoyl dehydrogenase: lpdA.
4) From the substrate of step 2: Glycine + Tetrahydrofolate => Ammonia + 5,10-Methylenetetrahydrofolate. Glycine + Tetrahydrofolate + NAD+ <=> 5,10-Methylenetetrahydrofolate + Ammonia + CO2 + NADH + H+ (R01221, EC 1.4.1.27). Catalysed by glycine cleavage system P protein (glycine dehydrogenase) subunit 1: CWI35_16275; glycine cleavage system P protein (glycine dehydrogenase) subunit 2: CWI35_16280; dihydrolipoyl dehydrogenase: lpdA; glycine cleavage system T protein (aminomethyltransferase): gcvT; glycine cleavage system H protein: gcvH (CWI35_12985).

## Lipoic acid biosynthesis, animals and bacteria, octanoyl-ACP => dihydrolipoyl-H => dihydrolipoyl-E2 (module M00883, complete in this genome)
1) Octanoyl-[acp] => [Glycine cleavage system H]-N6-octanoyl-L-lysine. Octanoyl-[acp] + Glycine cleavage system H <=> [Glycine cleavage system H]-N6-octanoyl-L-lysine + Acyl-carrier protein (R12428, EC 2.3.1.181). Catalysed by lipoyl(octanoyl) transferase: CWI35_16295.
2) [Glycine cleavage system H]-N6-octanoyl-L-lysine => Dihydrolipoylprotein. [Glycine cleavage system H]-N6-octanoyl-L-lysine + [Fe-S] cluster scaffold protein carrying a [4Fe-4S]2+ cluster + 2 S-Adenosyl-L-methionine + 2 Reduced [2Fe-2S] ferredoxin + 8 H+ <=> Dihydrolipoylprotein + [Fe-S] cluster scaffold protein + 2 Hydrogen sulfide + 4 Fe2+ + 2 L-Methionine + 2 5'-Deoxyadenosine + 2 Oxidized [2Fe-2S] ferredoxin (R12424, EC 2.8.1.8). Catalysed by lipoyl synthase: lipA (CWI35_13125).
3) Dihydrolipoylprotein => Enzyme N6-(dihydrolipoyl)lysine. Dihydrolipoylprotein + Lipoyl-carrier protein E2 <=> Glycine cleavage system H + Enzyme N6-(dihydrolipoyl)lysine (R12432, EC 2.3.1.204). Catalysed by lipoyl-[GcvH]:protein N-lipoyltransferase: CWI35_10955.

## Further reactions
  [Lipoyl-carrier protein E2]-N6-octanoyl-L-lysine => Enzyme N6-(dihydrolipoyl)lysine. [Lipoyl-carrier protein E2]-N6-octanoyl-L-lysine + [Fe-S] cluster scaffold protein carrying a [4Fe-4S]2+ cluster + 2 S-Adenosyl-L-methionine + 2 Reduced [2Fe-2S] ferredoxin + 8 H+ <=> Enzyme N6-(dihydrolipoyl)lysine + [Fe-S] cluster scaffold protein + 2 Hydrogen sulfide + 4 Fe2+ + 2 L-Methionine + 2 5'-Deoxyadenosine + 2 Oxidized [2Fe-2S] ferredoxin (R12423, EC 2.8.1.8). Catalysed by lipoyl synthase: lipA.
  Links Enzyme N6-(dihydrolipoyl)lysine + 2-Methylpropanoyl-CoA and [Dihydrolipoyllysine-residue (2-methylpropanoyl)transferase] S-(2-methylpropanoyl)dihydrolipoyllysine. 2-Methylpropanoyl-CoA + Enzyme N6-(dihydrolipoyl)lysine <=> CoA + [Dihydrolipoyllysine-residue (2-methylpropanoyl)transferase] S-(2-methylpropanoyl)dihydrolipoyllysine (R02662, EC 2.3.1.168). Catalysed by 2-oxoisovalerate dehydrogenase E2 component (dihydrolipoyl transacylase): CWI35_16535.
  Links Enzyme N6-(dihydrolipoyl)lysine + (S)-2-Methylbutanoyl-CoA and [Dihydrolipoyllysine-residue (2-methylpropanoyl)transferase] S-(2-methylbutanoyl)dihydrolipoyllysine. (S)-2-Methylbutanoyl-CoA + Enzyme N6-(dihydrolipoyl)lysine <=> CoA + [Dihydrolipoyllysine-residue (2-methylpropanoyl)transferase] S-(2-methylbutanoyl)dihydrolipoyllysine (R03174, EC 2.3.1.168). Catalysed by 2-oxoisovalerate dehydrogenase E2 component (dihydrolipoyl transacylase): CWI35_16535.
  Links Enzyme N6-(dihydrolipoyl)lysine + 3-Methylbutanoyl-CoA and [Dihydrolipoyllysine-residue (2-methylpropanoyl)transferase] S-(3-methylbutanoyl)dihydrolipoyllysine. 3-Methylbutanoyl-CoA + Enzyme N6-(dihydrolipoyl)lysine <=> CoA + [Dihydrolipoyllysine-residue (2-methylpropanoyl)transferase] S-(3-methylbutanoyl)dihydrolipoyllysine (R04097, EC 2.3.1.168). Catalysed by 2-oxoisovalerate dehydrogenase E2 component (dihydrolipoyl transacylase): CWI35_16535.
  2-Oxoglutarate + Thiamin diphosphate => 3-Carboxy-1-hydroxypropyl-ThPP. 2-Oxoglutarate + Thiamin diphosphate <=> 3-Carboxy-1-hydroxypropyl-ThPP + CO2 (R00621, EC 1.2.4.2). Catalysed by 2-oxoglutarate dehydrogenase E1 component: CWI35_05110.
  3-Carboxy-1-hydroxypropyl-ThPP + Enzyme N6-(lipoyl)lysine <=> [Dihydrolipoyllysine-residue succinyltransferase] S-succinyldihydrolipoyllysine + Thiamin diphosphate (R03316, EC 1.2.4.2). Catalysed by 2-oxoglutarate dehydrogenase E1 component: CWI35_05110.
  Links Thiamin diphosphate + 3-Methyl-2-oxobutanoic acid and 2-Methyl-1-hydroxypropyl-ThPP. 3-Methyl-2-oxobutanoic acid + Thiamin diphosphate <=> 2-Methyl-1-hydroxypropyl-ThPP + CO2 (R07599, EC 1.2.4.4). Catalysed by 2-oxoisovalerate dehydrogenase E1 component subunit alpha: pdhA (CWI35_00285), CWI35_16525; 2-oxoisovalerate dehydrogenase E1 component subunit beta: CWI35_00290, CWI35_16530.
  Links 2-Methyl-1-hydroxypropyl-ThPP + Enzyme N6-(lipoyl)lysine and Thiamin diphosphate + [Dihydrolipoyllysine-residue (2-methylpropanoyl)transferase] S-(2-methylpropanoyl)dihydrolipoyllysine. 2-Methyl-1-hydroxypropyl-ThPP + Enzyme N6-(lipoyl)lysine <=> [Dihydrolipoyllysine-residue (2-methylpropanoyl)transferase] S-(2-methylpropanoyl)dihydrolipoyllysine + Thiamin diphosphate (R07600, EC 1.2.4.4). Catalysed by 2-oxoisovalerate dehydrogenase E1 component subunit alpha: pdhA, CWI35_16525; 2-oxoisovalerate dehydrogenase E1 component subunit beta: CWI35_00290, CWI35_16530.
  Links Thiamin diphosphate + 4-Methyl-2-oxopentanoate and 3-Methyl-1-hydroxybutyl-ThPP. 4-Methyl-2-oxopentanoate + Thiamin diphosphate <=> 3-Methyl-1-hydroxybutyl-ThPP + CO2 (R07601, EC 1.2.4.4). Catalysed by 2-oxoisovalerate dehydrogenase E1 component subunit alpha: pdhA, CWI35_16525; 2-oxoisovalerate dehydrogenase E1 component subunit beta: CWI35_00290, CWI35_16530.
  Links 3-Methyl-1-hydroxybutyl-ThPP + Enzyme N6-(lipoyl)lysine and Thiamin diphosphate + [Dihydrolipoyllysine-residue (2-methylpropanoyl)transferase] S-(3-methylbutanoyl)dihydrolipoyllysine. 3-Methyl-1-hydroxybutyl-ThPP + Enzyme N6-(lipoyl)lysine <=> [Dihydrolipoyllysine-residue (2-methylpropanoyl)transferase] S-(3-methylbutanoyl)dihydrolipoyllysine + Thiamin diphosphate (R07602, EC 1.2.4.4). Catalysed by 2-oxoisovalerate dehydrogenase E1 component subunit alpha: pdhA, CWI35_16525; 2-oxoisovalerate dehydrogenase E1 component subunit beta: CWI35_00290, CWI35_16530.
  Links Thiamin diphosphate + (S)-3-Methyl-2-oxopentanoic acid and 2-Methyl-1-hydroxybutyl-ThPP. (S)-3-Methyl-2-oxopentanoic acid + Thiamin diphosphate <=> 2-Methyl-1-hydroxybutyl-ThPP + CO2 (R07603, EC 1.2.4.4). Catalysed by 2-oxoisovalerate dehydrogenase E1 component subunit alpha: pdhA, CWI35_16525; 2-oxoisovalerate dehydrogenase E1 component subunit beta: CWI35_00290, CWI35_16530.
  Links 2-Methyl-1-hydroxybutyl-ThPP + Enzyme N6-(lipoyl)lysine and Thiamin diphosphate + [Dihydrolipoyllysine-residue (2-methylpropanoyl)transferase] S-(2-methylbutanoyl)dihydrolipoyllysine. 2-Methyl-1-hydroxybutyl-ThPP + Enzyme N6-(lipoyl)lysine <=> [Dihydrolipoyllysine-residue (2-methylpropanoyl)transferase] S-(2-methylbutanoyl)dihydrolipoyllysine + Thiamin diphosphate (R07604, EC 1.2.4.4). Catalysed by 2-oxoisovalerate dehydrogenase E1 component subunit alpha: pdhA, CWI35_16525; 2-oxoisovalerate dehydrogenase E1 component subunit beta: CWI35_00290, CWI35_16530.
  [Dihydrolipoyllysine-residue succinyltransferase] S-glutaryldihydrolipoyllysine => Enzyme N6-(dihydrolipoyl)lysine + Glutaryl-CoA. Glutaryl-CoA + Enzyme N6-(dihydrolipoyl)lysine <=> CoA + [Dihydrolipoyllysine-residue succinyltransferase] S-glutaryldihydrolipoyllysine (R02571, EC 2.3.1.61). Catalysed by 2-oxoglutarate dehydrogenase E2 component (dihydrolipoamide succinyltransferase): CWI35_05105.
  [Dihydrolipoyllysine-residue succinyltransferase] S-succinyldihydrolipoyllysine => Succinyl-CoA + Enzyme N6-(dihydrolipoyl)lysine. Succinyl-CoA + Enzyme N6-(dihydrolipoyl)lysine <=> CoA + [Dihydrolipoyllysine-residue succinyltransferase] S-succinyldihydrolipoyllysine (R02570, EC 2.3.1.61). Catalysed by 2-oxoglutarate dehydrogenase E2 component (dihydrolipoamide succinyltransferase): CWI35_05105.

## Modules complete in this genome
  Glycine cleavage system (M00621)
  Pyruvate oxidation, pyruvate => acetyl-CoA (M00307)
  Lipoic acid biosynthesis, animals and bacteria, octanoyl-ACP => dihydrolipoyl-H => dihydrolipoyl-E2 (M00883)
